MapMan bin: Cellular respiration > oxidative phosphorylation > NADH dehydrogenase complex > non-core modules > alpha subcomplex > component NDUFA9
Species: Marchantia polymorpha
Database: MapMan bin assignment (PLAZA 5.0)
Identifier: 2.4.1.4.1.8
Parent bin: Cellular respiration > oxidative phosphorylation > NADH dehydrogenase complex > non-core modules > alpha subcomplex

Genes assigned to this bin (1):
- Mapoly0051s0097
